MapMan bin: Cell wall organisation > pectin > modification and degradation > pectate lyase
Species: Sequoiadendron giganteum
Database: MapMan bin assignment (PLAZA 5.0)
Identifier: 21.3.5.2
Parent bin: Cell wall organisation > pectin > modification and degradation

Genes assigned to this bin (52):
SEGI_16689, SEGI_21727, SEGI_40632, SEGI_36309, SEGI_37142, SEGI_11037, SEGI_23805, SEGI_36962, SEGI_03067, SEGI_24501, SEGI_27234, SEGI_35803, SEGI_39665, SEGI_29147, SEGI_33137, SEGI_00110, SEGI_17578, SEGI_01567, SEGI_27685, SEGI_35107, SEGI_30919, SEGI_28467, SEGI_30638, SEGI_35466, SEGI_38251,
SEGI_00218, SEGI_24299, SEGI_05162, SEGI_26336, SEGI_40673, SEGI_41062, SEGI_02917, SEGI_11284, SEGI_27733, SEGI_30356, SEGI_08710, SEGI_15162, SEGI_01771, SEGI_21524, SEGI_13128, SEGI_19801, SEGI_00715, SEGI_03869, SEGI_20685, SEGI_06293, SEGI_35918, SEGI_34922, SEGI_01587, SEGI_01177, SEGI_00618,
SEGI_00105, SEGI_08742
